Pentose phosphate pathway in Chionoecetes opilio

Class: Carbohydrate degradation. Proteins placed by automatic annotation (unreviewed entries).

Sub-pathway: D-ribose 5-phosphate from D-ribulose 5-phosphate (non-oxidative stage)
Step 1 of 1: ribose-5-phosphate isomerase (EC 5.3.1.6). Genes: RPIA (GWK47_037439, A0A8J4YLT2)
  aldehydo-D-ribose 5-phosphate = D-ribulose 5-phosphate [RHEA:14657]

Sub-pathway: D-glyceraldehyde 3-phosphate and beta-D-fructose 6-phosphate from D-ribose 5-phosphate and D-xylulose 5-phosphate (non-oxidative stage)
Step 2 of 3: transaldolase (EC 2.2.1.2). Genes: TALDO1 (GWK47_050928, A0A8J4Y2K1)
  D-sedoheptulose 7-phosphate + D-glyceraldehyde 3-phosphate = D-erythrose 4-phosphate + beta-D-fructose 6-phosphate [RHEA:17053]

Sub-pathway: D-ribulose 5-phosphate from D-glucose 6-phosphate (oxidative stage)
Step 2 of 3: 6-phosphogluconolactonase (EC 3.1.1.31). Genes: Pgls (GWK47_047703, A0A8J4YAX4)
  6-phospho-D-glucono-1,5-lactone + H2O = 6-phospho-D-gluconate + H(+) [RHEA:12556]
Step 3 of 3: phosphogluconate dehydrogenase (NADP(+)-dependent, decarboxylating) (EC 1.1.1.44). Genes: PGD (GWK47_021749, A0A8J4XNH0)
  6-phospho-D-gluconate + NADP(+) = D-ribulose 5-phosphate + CO2 + NADPH [RHEA:10116]
